Organism: Pseudonocardia broussonetiae. Proteins placed by automatic annotation (unreviewed entries).

Sub-pathway: 3,4-dihydroxybenzoate from 3-dehydroquinate
Step 2 of 2: 3-dehydroshikimate dehydratase (EC 4.2.1.118). Genes: HOP40_26650 (A0A6M6JNH9)
  3-dehydroshikimate = 3,4-dihydroxybenzoate + H2O [RHEA:24848]

Pathway: 3,4-dihydroxybenzoate biosynthesis (aromatic compound metabolism) in Pseudonocardia broussonetiae.
